Pentose phosphate pathway in Cryobacterium serini

Class: Carbohydrate degradation. Proteins placed by automatic annotation (unreviewed entries).

Sub-pathway: D-glyceraldehyde 3-phosphate and beta-D-fructose 6-phosphate from D-ribose 5-phosphate and D-xylulose 5-phosphate (non-oxidative stage)
Step 2 of 3: transaldolase (EC 2.2.1.2). Genes: tal (E3T51_07550, A0A4R9BR22)
  D-sedoheptulose 7-phosphate + D-glyceraldehyde 3-phosphate = D-erythrose 4-phosphate + beta-D-fructose 6-phosphate [RHEA:17053]

Sub-pathway: D-ribulose 5-phosphate from D-glucose 6-phosphate (oxidative stage)
Step 1 of 3: glucose-6-phosphate dehydrogenase (NADP(+)) (EC 1.1.1.49); glucose-6-phosphate dehydrogenase [NAD(P)(+)] (EC 1.1.1.363). Genes: zwf (E3T51_07540, A0A4V3IX74)
  D-glucose 6-phosphate + NADP(+) = 6-phospho-D-glucono-1,5-lactone + NADPH + H(+) [RHEA:15841]
Step 2 of 3: 6-phosphogluconolactonase (EC 3.1.1.31). Genes: pgl (E3T51_07530, A0A4R9BRE2)
  6-phospho-D-glucono-1,5-lactone + H2O = 6-phospho-D-gluconate + H(+) [RHEA:12556]
Step 3 of 3: phosphogluconate dehydrogenase (NADP(+)-dependent, decarboxylating) (EC 1.1.1.44). Genes: gndA (E3T51_02830, A0A4R9BT06)
  6-phospho-D-gluconate + NADP(+) = D-ribulose 5-phosphate + CO2 + NADPH [RHEA:10116]
